Pathway: Butanoate metabolism - Puccinia graminis
KEGG pathway pgr00650
Organism: Puccinia graminis (Eukaryotes > Fungi > Basidiomycetes > Pucciniomycetes)
Projected from a reference pathway through KEGG orthologs, so not all of it need apply to this organism.
Class: Metabolism > Carbohydrate metabolism

## GABA (gamma-Aminobutyrate) shunt (module M00027, complete in this genome)
1. L-Glutamate => 4-Aminobutanoate. L-Glutamate <=> 4-Aminobutanoate + CO2 (R00261, EC 4.1.1.15). Catalysed by glutamate decarboxylase: PGTG_07695.
2. 4-Aminobutanoate <=> Succinate semialdehyde. 4-Aminobutanoate + 2-Oxoglutarate <=> Succinate semialdehyde + L-Glutamate (R01648, EC 2.6.1.19). Catalysed by 4-aminobutyrate aminotransferase / (S)-3-amino-2-methylpropionate transaminase: PGTG_07214.
3. Succinate semialdehyde => Succinate. Succinate semialdehyde + NAD+ + H2O <=> Succinate + NADH + H+ (R00713, EC 1.2.1.16). Catalysed by succinate-semialdehyde dehydrogenase / glutarate-semialdehyde dehydrogenase: PGTG_17645. Alternatively: Succinate semialdehyde + NADP+ + H2O <=> Succinate + NADPH + H+ (R00714, EC 1.2.1.16, 1.2.1.79). Catalysed by succinate-semialdehyde dehydrogenase / glutarate-semialdehyde dehydrogenase: PGTG_17645.

## Ketone body biosynthesis, acetyl-CoA => acetoacetate/3-hydroxybutyrate/acetone (module M00088, partly present)
1. Acetyl-CoA <=> Acetoacetyl-CoA. 2 Acetyl-CoA <=> CoA + Acetoacetyl-CoA (R00238, EC 2.3.1.9). Catalysed by acetyl-CoA C-acetyltransferase: PGTG_16894.
2. Acetoacetyl-CoA + Acetyl-CoA => (S)-3-Hydroxy-3-methylglutaryl-CoA. (S)-3-Hydroxy-3-methylglutaryl-CoA + CoA <=> Acetyl-CoA + H2O + Acetoacetyl-CoA (R01978, EC 2.3.3.10). Catalysed by hydroxymethylglutaryl-CoA synthase: PGTG_02068.
3. (S)-3-Hydroxy-3-methylglutaryl-CoA => Acetoacetate + Acetyl-CoA. (S)-3-Hydroxy-3-methylglutaryl-CoA <=> Acetyl-CoA + Acetoacetate (R01360, EC 4.1.3.4). Catalysed by hydroxymethylglutaryl-CoA lyase: PGTG_10647, PGTG_19622.
4. Acetoacetate <=> (R)-3-Hydroxybutanoate. Reaction R01361. No gene is listed for this step.
5. From the product of step 3: Acetoacetate => Acetone. Reaction R01366. No gene is listed for this step.

## Further reactions
* Acetoacetate <=> Acetoacetyl-CoA. Succinyl-CoA + Acetoacetate <=> Succinate + Acetoacetyl-CoA (R00410, EC 2.8.3.5). Catalysed by 3-oxoacid CoA-transferase: PGTG_02631.
* Pyruvate => (S)-2-Acetolactate. (S)-2-Acetolactate + CO2 <=> 2 Pyruvate (R00226, EC 2.2.1.6). Catalysed by acetolactate synthase I/II/III large subunit: PGTG_04994.
* Crotonoyl-CoA <=> (S)-3-Hydroxybutanoyl-CoA. (S)-3-Hydroxybutanoyl-CoA <=> Crotonoyl-CoA + H2O (R03026, EC 4.2.1.17). Catalysed by enoyl-CoA hydratase: PGTG_08623.
* (S)-3-Hydroxybutanoyl-CoA <=> Acetoacetyl-CoA. (S)-3-Hydroxybutanoyl-CoA + NAD+ <=> Acetoacetyl-CoA + NADH + H+ (R01975, EC 1.1.1.35). Catalysed by 3-hydroxyacyl-CoA dehydrogenase: PGTG_17222.
* (S)-3-Hydroxybutanoyl-CoA <=> Acetoacetyl-CoA. (S)-3-Hydroxybutanoyl-CoA + NADP+ <=> Acetoacetyl-CoA + NADPH + H+ (R01976, EC 1.1.1.157). Catalysed by 3-hydroxybutyryl-CoA dehydrogenase: PGTG_18721.
* 2-Oxoglutarate => 2-Hydroxyglutarate. 2-Hydroxyglutarate + FAD <=> 2-Oxoglutarate + FADH2 (R03534, EC 1.1.99.2). Catalysed by 2-hydroxyglutarate dehydrogenase: PGTG_16481.

## Modules complete in this genome
* GABA (gamma-Aminobutyrate) shunt (M00027)
